AGORA2 Klebsiella oxytoca MGH88: Pyruvate metabolism
Organism: Klebsiella oxytoca MGH88
27 reactions and 49 genes.
Reactions are grouped by the subsystem they have in other AGORA2 strains.

- Aminoacetaldehyde + H2O + NAD+ <-> Glycine + 2 H+ + NADH in the cytoplasm. aldehyde dehydrogenase (aminoacetaldehyde, nad[c]) (EC 1.2.1.3), encoded by Klebsiella_oxytoca_MGH88__.RAST.CDS.916 or Klebsiella_oxytoca_MGH88__.RAST.CDS.445. MetaNetX MNXR27865.
- (R)-Acetoin + NAD+ -> Diacetyl + H+ + NADH in the cytoplasm. acetoin dehydrogenase (EC 1.1.1.5), encoded by Klebsiella_oxytoca_MGH88__.RAST.CDS.4966. MetaNetX MNXR15024.
- CO2 + NADH + Succinyl-CoA -> 2-Oxoglutarate + CoA + NAD+ in the cytoplasm. 2-Oxogluterate synthase (EC 1.2.4.2, 1.8.1.4, 2.3.1.61), encoded by Klebsiella_oxytoca_MGH88__.RAST.CDS.3435 or Klebsiella_oxytoca_MGH88__.RAST.CDS.3436. MetaNetX MNXR595.
- D-Glyceraldehyde + H+ + NADH <-> Glycerol + NAD+ in the cytoplasm. alcohol dehydrogenase (glycerol) (EC 1.1.1.1), encoded by Klebsiella_oxytoca_MGH88__.RAST.CDS.4699 or Klebsiella_oxytoca_MGH88__.RAST.CDS.2839 or Klebsiella_oxytoca_MGH88__.RAST.CDS.2249 or Klebsiella_oxytoca_MGH88__.RAST.CDS.1642 or Klebsiella_oxytoca_MGH88__.RAST.CDS.5077 or Klebsiella_oxytoca_MGH88__.RAST.CDS.1475 or Klebsiella_oxytoca_MGH88__.RAST.CDS.2313 or Klebsiella_oxytoca_MGH88__.RAST.CDS.4460 or Klebsiella_oxytoca_MGH88__.RAST.CDS.2252 or Klebsiella_oxytoca_MGH88__.RAST.CDS.1715. MetaNetX MNXR68334.
- H2O + (S)-lactaldehyde + NAD+ -> 2 H+ + L-lactate + NADH in the cytoplasm. Lactaldehyde Dehydrogenase (EC 1.2.1.22), encoded by Klebsiella_oxytoca_MGH88__.RAST.CDS.1825 or Klebsiella_oxytoca_MGH88__.RAST.CDS.4338. Rhea 14280; KEGG R01446; MetaNetX MNXR101018.
- 2 Ferricytochrome c + L-lactate -> 2 Ferrocytochrome C + 2 H+ + Pyruvate in the cytoplasm. L-Lactate dehydrogenase, irreversible, encoded by Klebsiella_oxytoca_MGH88__.RAST.CDS.1564 or Klebsiella_oxytoca_MGH88__.RAST.CDS.4695.
- D-lactate + NAD+ <-> H+ + NADH + Pyruvate in the cytoplasm. D-Lactate Dehydrogenase (EC 1.1.1.28), encoded by Klebsiella_oxytoca_MGH88__.RAST.CDS.4284 or Klebsiella_oxytoca_MGH88__.RAST.CDS.5527. Rhea 16372; KEGG R00704; MetaNetX MNXR101037.
- CoA + Pyruvate -> Acetyl-CoA + Formate in the cytoplasm. pyruvate formate lyase (EC 2.3.1.54), encoded by Klebsiella_oxytoca_MGH88__.RAST.CDS.2386 or Klebsiella_oxytoca_MGH88__.RAST.CDS.3754 or Klebsiella_oxytoca_MGH88__.RAST.CDS.380 or Klebsiella_oxytoca_MGH88__.RAST.CDS.3886 or Klebsiella_oxytoca_MGH88__.RAST.CDS.3571 or Klebsiella_oxytoca_MGH88__.RAST.CDS.3572 or Klebsiella_oxytoca_MGH88__.RAST.CDS.3885 or Klebsiella_oxytoca_MGH88__.RAST.CDS.2385 or Klebsiella_oxytoca_MGH88__.RAST.CDS.3753. MetaNetX MNXR4175.
- Acetaldehyde + CoA + NAD+ <-> Acetyl-CoA + H+ + NADH in the cytoplasm. acetaldehyde dehydrogenase (acetylating) (EC 1.2.1.10), encoded by Klebsiella_oxytoca_MGH88__.RAST.CDS.2249 or Klebsiella_oxytoca_MGH88__.RAST.CDS.190 or Klebsiella_oxytoca_MGH88__.RAST.CDS.2389 or Klebsiella_oxytoca_MGH88__.RAST.CDS.5077 or Klebsiella_oxytoca_MGH88__.RAST.CDS.2252. MetaNetX MNXR353.
- Acetyl-CoA + Carboxybiotin-carboxyl-carrier protein -> Holocarboxylase (biotin covalent bound to Lys residue of apoC) + Malonyl-CoA in the cytoplasm. Acetyl-CoA:carbon-dioxide ligase (ADP-forming) (EC 6.4.1.2), encoded by Klebsiella_oxytoca_MGH88__.RAST.CDS.110 and Klebsiella_oxytoca_MGH88__.RAST.CDS.2756. MetaNetX MNXR48676.
- Acetyl-CoA + CO2 + Reduced ferredoxin <-> CoA + Oxidized ferredoxin + H+ + Pyruvate in the cytoplasm. Pyruvate-flavodoxin oxidoreductase (EC 1.2.7.-) (EC 1.2.7.1), encoded by Klebsiella_oxytoca_MGH88__.RAST.CDS.4273. MetaNetX MNXR84837.
- H2O + Pyruvate + Ubiquinone-8 -> Acetate + CO2 + Ubiquinol-8 in the cytoplasm. pyruvate oxidase (EC 1.2.2.2), encoded by Klebsiella_oxytoca_MGH88__.RAST.CDS.3716. MetaNetX MNXR55841.
- Acetate + ATP <-> Acetyl phosphate + ADP in the cytoplasm. acetate kinase (EC 2.7.2.1), encoded by Klebsiella_oxytoca_MGH88__.RAST.CDS.78. MetaNetX MNXR390.
- Acetyl phosphate + H2O -> Acetate + H+ + phosphate in the cytoplasm. acylphosphatase (2) (EC 3.6.1.7), encoded by Klebsiella_oxytoca_MGH88__.RAST.CDS.3824. MetaNetX MNXR461.
- Acetyl-CoA + phosphate <-> Acetyl phosphate + CoA in the cytoplasm. phosphotransacetylase (EC 2.3.1.8), encoded by Klebsiella_oxytoca_MGH88__.RAST.CDS.79. MetaNetX MNXR4502.
- H+ + Pyruvate -> Acetaldehyde + CO2 in the cytoplasm. pyruvate decarboxylase (EC 4.1.1.1), encoded by Klebsiella_oxytoca_MGH88__.RAST.CDS.141. MetaNetX MNXR4550.
- Formate + H+ -> CO2 + Hydrogen in the cytoplasm. Formate-hydrogen lyase (EC 1.2.1.2, 1.12.1.2), no gene assigned. MetaNetX MNXR68996.
- L-lactate + Ubiquinone-8 -> Pyruvate + Ubiquinol-8 in the cytoplasm. L-Lactate dehydrogenase (ubiquinone) (EC 1.1.2.3), encoded by Klebsiella_oxytoca_MGH88__.RAST.CDS.1564 or Klebsiella_oxytoca_MGH88__.RAST.CDS.4695. MetaNetX MNXR55668.
- L-lactate + Menaquinone 8 -> Menaquinol 8 + Pyruvate in the cytoplasm. L-Lactate dehydrogenase (menaquinone) (EC 1.1.2.3), encoded by Klebsiella_oxytoca_MGH88__.RAST.CDS.1564 or Klebsiella_oxytoca_MGH88__.RAST.CDS.4695. MetaNetX MNXR69304.
- L-malate + NADP+ -> CO2 + NADPH + Pyruvate in the cytoplasm. Malic Enzyme (NADP) (EC 1.1.1.40), encoded by Klebsiella_oxytoca_MGH88__.RAST.CDS.198. Rhea 18256; KEGG R00216; MetaNetX MNXR101443.
- H+ + Oxaloacetate + phosphate <-> CO2 + H2O + Phosphoenolpyruvate in the cytoplasm. phosphoenolpyruvate carboxylase, reversible (EC 4.1.1.31), encoded by Klebsiella_oxytoca_MGH88__.RAST.CDS.1870. MetaNetX MNXR4381.
- glycerone + Phosphoenolpyruvate -> Dihydroxyacetone phosphate + Pyruvate in the cytoplasm. Dihydroxyacetone phosphotransferase (EC 2.7.1.121), encoded by Klebsiella_oxytoca_MGH88__.RAST.CDS.1062 or Klebsiella_oxytoca_MGH88__.RAST.CDS.1062 or Klebsiella_oxytoca_MGH88__.RAST.CDS.1062 or Klebsiella_oxytoca_MGH88__.RAST.CDS.1061 or Klebsiella_oxytoca_MGH88__.RAST.CDS.1062 or Klebsiella_oxytoca_MGH88__.RAST.CDS.1060. MetaNetX MNXR1539.
- Dihydroxyacetone phosphate -> methylglyoxal + phosphate in the cytoplasm. Methylglyoxal Synthase (EC 4.2.3.3), encoded by Klebsiella_oxytoca_MGH88__.RAST.CDS.3805. Rhea 17940; KEGG R01016; MetaNetX MNXR101551.
- Reduced glutathione + methylglyoxal -> (R)-S-lactoylglutathionate(1-) in the cytoplasm. Lactoylglutathione Lyase (EC 4.4.1.5), encoded by Klebsiella_oxytoca_MGH88__.RAST.CDS.4895 or Klebsiella_oxytoca_MGH88__.RAST.CDS.970. Rhea 19072; KEGG R02530; MetaNetX MNXR100355.
- H2O + (R)-S-lactoylglutathionate(1-) -> Reduced glutathione + H+ + D-lactate in the cytoplasm. Hydroxyacylglutathione Hydrolase (EC 3.1.2.6), encoded by Klebsiella_oxytoca_MGH88__.RAST.CDS.2789. Rhea 25248; KEGG R01736; MetaNetX MNXR100353.
- 2 Ferricytochrome c + D-lactate -> 2 Ferrocytochrome C + 2 H+ + Pyruvate in the cytoplasm. D-Lactate dehydrogenase irreversible (EC 1.1.2.4, 1.1.2.5), encoded by Klebsiella_oxytoca_MGH88__.RAST.CDS.4284 or Klebsiella_oxytoca_MGH88__.RAST.CDS.5527. MetaNetX MNXR68632.
- D-lactate + Ubiquinone-8 -> Pyruvate + Ubiquinol-8 in the cytoplasm. D-lactate dehydrogenase (EC 1.1.2.4), encoded by Klebsiella_oxytoca_MGH88__.RAST.CDS.5527 or Klebsiella_oxytoca_MGH88__.RAST.CDS.4284. MetaNetX MNXR69308.